D-alanine biosynthesis in Clostridium saccharoperbutylacetonicum N1-4(HMT)

Class: Amino-acid biosynthesis. Proteins placed by automatic annotation (unreviewed entries).

Sub-pathway: D-alanine from L-alanine
Step 1 of 1: alanine racemase (EC 5.1.1.1). Genes: alr (Cspa_c43770, M1LXY6)
  L-alanine = D-alanine [RHEA:20249]
